Organism: Oryza brachyantha
Source: MapMan bin assignment (PLAZA 5.0)

Genes assigned to this bin (36):
- LOC102702233 (zinc finger CCCH domain-containing protein 12)
- LOC102702988 (zinc finger CCCH domain-containing protein 66)
- LOC102705604 (zinc finger CCCH domain-containing protein 18)
- LOC102705933 (zinc finger CCCH domain-containing protein 55-like)
- LOC102706782 (zinc finger CCCH domain-containing protein 59)
- LOC102707546 (zinc finger CCCH domain-containing protein 11)
- LOC102708510 (zinc finger CCCH domain-containing protein 48-like)
- LOC102710293 (zinc finger CCCH domain-containing protein 24)
- LOC102711672 (zinc finger CCCH domain-containing protein 17)
- LOC102711809 (zinc finger CCCH domain-containing protein 36-like)
- LOC102712582 (zinc finger CCCH domain-containing protein 63)
- LOC102715254 (zinc finger CCCH domain-containing protein 65)
- LOC102717080 (zinc finger CCCH domain-containing protein 53)
- LOC102717502 (zinc finger CCCH domain-containing protein 22)
- LOC102719876 (zinc finger CCCH domain-containing protein 43-like)
- LOC102720518 (zinc finger CCCH domain-containing protein 30)
- LOC102721656 (zinc finger CCCH domain-containing protein 44)
- LOC102722212 (zinc finger CCCH domain-containing protein 31)
- OB01G15620
- OB01G20080
- OB01G20090
- OB01G29920
- OB01G32230
- OB01G33680
- OB02G13980
- OB02G16470
- OB02G42410
- OB03G24180
- OB03G25750
- OB05G34300
- OB05G35760
- OB06G32770
- OB07G25850
- OB08G11880
- OB08G13850
- OB12G11450

MapMan bin: RNA biosynthesis > transcriptional regulation > transcription factor (C3H-ZF)
Identifier: 15.5.16
Parent bin: RNA biosynthesis > transcriptional regulation
